Protoporphyrin-IX biosynthesis in Brumicola pallidula DSM 14239 = ACAM 615

Class: Porphyrin-containing compound metabolism. Proteins placed by automatic annotation (unreviewed entries).

Sub-pathway: 5-aminolevulinate from L-glutamyl-tRNA(Glu)
Step 1 of 2: glutamyl-tRNA reductase (EC 1.2.1.70). Genes: hemA (GPAL_1466, K6ZHG9)
  (S)-4-amino-5-oxopentanoate + tRNA(Glu) + NADP(+) = L-glutamyl-tRNA(Glu) + NADPH + H(+) [RHEA:12344]
Step 2 of 2: glutamate-1-semialdehyde 2,1-aminomutase (EC 5.4.3.8). Genes: hemL (GPAL_1886, K6ZEG1)
  (S)-4-amino-5-oxopentanoate = 5-aminolevulinate [RHEA:14265]

Sub-pathway: coproporphyrinogen-III from 5-aminolevulinate
Step 1 of 4: porphobilinogen synthase (EC 4.2.1.24). Genes: hemB (GPAL_3089, K7A369)
  2 5-aminolevulinate = porphobilinogen + 2 H2O + H(+) [RHEA:24064]
Step 2 of 4: hydroxymethylbilane synthase (EC 2.5.1.61). Genes: hemC (GPAL_0202, K6ZDP7)
  4 porphobilinogen + H2O = hydroxymethylbilane + 4 NH4(+) [RHEA:13185]
Step 3 of 4: uroporphyrinogen-III synthase (EC 4.2.1.75). Genes: hemD (GPAL_0201, K6Z9L7)
  hydroxymethylbilane = uroporphyrinogen III + H2O [RHEA:18965]
Step 4 of 4: uroporphyrinogen decarboxylase (EC 4.1.1.37). Genes: hemE (GPAL_3675, K6Z2R1)
  uroporphyrinogen III + 4 H(+) = coproporphyrinogen III + 4 CO2 [RHEA:19865]

Sub-pathway: protoporphyrinogen-IX from coproporphyrinogen-III (AdoMet route)
Step 1 of 1: coproporphyrinogen dehydrogenase (EC 1.3.98.3). Genes: hemN (GPAL_2554, K6YZP7)
  coproporphyrinogen III + 2 S-adenosyl-L-methionine = protoporphyrinogen IX + 2 5'-deoxyadenosine + 2 L-methionine + 2 CO2 [RHEA:15425]

Sub-pathway: protoporphyrinogen-IX from coproporphyrinogen-III (O2 route)
Step 1 of 1: coproporphyrinogen oxidase (EC 1.3.3.3). Genes: hemF (GPAL_0005, K6YSG3)
  coproporphyrinogen III + O2 + 2 H(+) = protoporphyrinogen IX + 2 CO2 + 2 H2O [RHEA:18257]

Sub-pathway: protoporphyrin-IX from protoporphyrinogen-IX
Step 1 of 1. Genes: GPAL_3076 (K6ZHV4)
  protoporphyrinogen IX + 3 A = protoporphyrin IX + 3 AH2 [RHEA:62000]
